Organism: Mus musculus (translated from human by orthology)
Modification: phosphorylation
Evidence: text mining, prediction, high-throughput screens or automatic expansion of pathway diagrams; not curated as such by hand; the effect may be indirect

Proteins and sites reported downstream:
- Gsk3b: Ser9 [RLIMS-P, Sparser; PMID 22179823]
- Mapt: Ser494 [REACH; PMID 33452442]; Ser554 [REACH; PMID 33452442]; Ser648 [REACH; PMID 33452442]; Ser688 [REACH; PMID 33452442]; Ser696 [REACH; PMID 33452442]
- Msh2: Tyr238 [Sparser; PMID 25978431]
- Pkm: Tyr105 [REACH, RLIMS-P, Sparser; PMID 23814019, 26975375, 27148264, 28414323]
- Stat1: Tyr701 [Li2012]
- Was: Tyr104 [RLIMS-P, Sparser; PMID 27694894]; Tyr293 [RLIMS-P; PMID 27694894]

Upstream protein: Alk
Protein name: ALK tyrosine kinase receptor